AGORA2 Desulfovibrio piger ATCC 29098: Alanine and aspartate metabolism
Organism: Desulfovibrio piger ATCC 29098
8 reactions and 14 genes.

- L-alanine <=> D-alanine in the cytosol. Alanine Racemase (EC 5.1.1.1), encoded by 411464.8.2336.peg.
- 2 D-alanine + ATP => ADP + D-Alanyl-D-alanine + H+ + phosphate in the cytosol. D-alanine--D-alanine ligase (EC 6.3.2.4), encoded by 411464.8.peg.1840.
- N(omega)-(L-Arginino)succinate <=> L-arginine + Fumarate in the cytosol. Argininosuccinate Lyase (EC 4.3.2.1), encoded by 411464.8.112_26.peg or 411464.8.1479_25.peg.
- L-aspartate + ATP + L-citrulline => AMP + N(omega)-(L-Arginino)succinate + H+ + Diphosphate in the cytosol. Argininosuccinate Synthase (EC 6.3.4.5), encoded by 411464.8.113_23.peg.
- L-aspartate + ATP + L-glutamine + H2O => AMP + L-asparagine + L-glutamate + H+ + Diphosphate in the cytosol. Asparagine Synthase (Glutamine-Hydrolysing) (EC 6.3.5.4), encoded by 411464.8.1662_11.peg.
- L-asparagine + H2O => L-aspartate + Ammonium in the cytosol. L-Asparagine Amidohydrolase / Cyanoamino Acid Metabolism / Nitrogen Metabolism Ec:3.5.1.1 Ec:3.5.1.38, encoded by 411464.8.157_15.peg.
- L-aspartate => Fumarate + Ammonium in the cytosol. L-aspartase (EC 4.3.1.1), encoded by 411464.8.peg.1052 or 411464.8.peg.1079.
- 2-Oxoglutarate + L-aspartate <=> L-glutamate + Oxaloacetate in the cytosol. Aspartate Transaminase (EC 2.6.1.1), encoded by 411464.8.1120.peg or 411464.8.1415.peg or 411464.8.2118.peg or 411464.8.2163.peg or 411464.8.800.peg.

Genes: 411464.8.peg.1840, 411464.8.2336.peg, 411464.8.112_26.peg, 411464.8.1479_25.peg, 411464.8.113_23.peg, 411464.8.1662_11.peg, 411464.8.peg.1052, 411464.8.peg.1079, 411464.8.1120.peg, 411464.8.1415.peg, 411464.8.2118.peg, 411464.8.2163.peg, 411464.8.800.peg, 411464.8.157_15.peg